Organism: Callithrix jacchus

Ligands in cell-cell communication lists:
1. ECM1: listed by ConnectomeDB2025; inferred from the human pair; PMID 29059156
2. ENSCJAG00000074394: listed by ConnectomeDB2025; inferred from the human pair; PMID 16413178
3. IGF1: listed by ConnectomeDB2025; inferred from the human pair; PMID 22351760
4. IGF2: listed by ConnectomeDB2025; inferred from the human pair; PMID 28873464
5. LAMA1: listed by ConnectomeDB2025; inferred from the human pair; PMID 7699012, 7721947
6. LAMA2: listed by ConnectomeDB2025; inferred from the human pair; PMID 7721947
7. LAMA3: listed by ConnectomeDB2025; inferred from the human pair; PMID 16413178, 16571677
8. LAMB1: listed by ConnectomeDB2025; inferred from the human pair; PMID 16413178, 7699012, 7721947
9. LAMB2: listed by ConnectomeDB2025; inferred from the human pair; PMID 16413178, 7721947
10. LAMB3: listed by ConnectomeDB2025; inferred from the human pair; PMID 16413178
11. LAMC1: listed by ConnectomeDB2025; inferred from the human pair; PMID 7699012
12. LAMC2: listed by ConnectomeDB2025; inferred from the human pair; PMID 16413178
13. LGALS3: listed by ConnectomeDB2025; inferred from the human pair; PMID 29549127
14. NRG1: listed by ConnectomeDB2025; inferred from the human pair; PMID 20682778

Receptor: ITGB4